Organism: Rattus norvegicus (translated from human by orthology)

Regulation collected from pathway and interaction resources:
- Srpk1 acts on [this gene product] [HINT, HPRD, Lit-BM-17, PhosphoPoint, SPIKE; PMID 11509566, 19674106, 21130767]
- A6HJD2 activates [this gene product] [SIGNOR; PMID 21950761]
- A6J4J4 acts on [this gene product] [SPIKE; PMID 17525332]
- Stk4 inhibits [this gene product] [SIGNOR; PMID 23893242]
- A0A0G2JSI8 induces transcription of [this gene product] [ExTRI, HTRIdb; PMID 23893242, 20610535]
- Binding partners, no direction known: A0A0G2K4N8 [HPRD, SPIKE; PMID 14667819, 17145710]; A0A8I5Y1A4 [HPRD, SPIKE; PMID 11784858, 16713569]; A6JFI0 [SPIKE; PMID 20562859]; Chd3 [HPRD, SPIKE; PMID 16169070]; Cycs [HPRD, SPIKE; PMID 11784858, 16713569]; Cycsl2 [HPRD, SPIKE; PMID 11784858, 16713569]; Ereg [Cui2007, Wang]; F8WG62 [HPRD, SPIKE; PMID 10809782, 16713569]; Hnrnpa1 [BioGRID, HINT, HPRD; PMID 10212141, 26496610]; Hnrnpd [HPRD, Lit-BM-17; PMID 10933876]; LOC100359916 [HPRD, SPIKE; PMID 10809782, 16713569]; Map1lc3b [HINT, Lit-BM-17; PMID 20562859, 21900206]; Map1lc3b2 [HINT, Lit-BM-17; PMID 20562859, 21900206]; Safb2 [HPRD, Lit-BM-17; PMID 12660241]; Srek1 [HPRD, InnateDB; PMID 14559993]; Taf15 [HPRD, Lit-BM-17; PMID 15066997]

Target: Safb
Identifier: A0A0G2JZI0